# Pentose and glucuronate interconversions - Thermoflexus hugenholtzii
KEGG pathway thug00040
Organism: Thermoflexus hugenholtzii (Prokaryotes > Bacteria > Chloroflexota > Thermoflexus)
The steps and any description are KEGG's general ones. This genome's genes are matched to them by orthology.
Only part of this genome's gene assignments is listed here.
Class: Metabolism > Carbohydrate metabolism

[Reactions]
  L-Xylulose <=> L-Xylulose 1-phosphate. ATP + L-Xylulose <=> ADP + L-Xylulose 1-phosphate (R01902, EC 2.7.1.5). Catalysed by rhamnulokinase: rhaB (KNN16_02625).
  L-Xylulose <=> L-Lyxose (R01906, EC 5.3.1.-). Catalysed by L-rhamnose isomerase / sugar isomerase: rhaI (KNN16_02615).
  2,5-Dioxopentanoate => 2-Oxoglutarate. 2,5-Dioxopentanoate + NAD+ + H2O <=> 2-Oxoglutarate + NADH + H+ (R11768, EC 1.2.1.-). Catalysed by alpha-ketoglutaric semialdehyde dehydrogenase: KNN16_04190.
  D-Ribulose 1-phosphate <=> Glycerone phosphate + Glycolaldehyde (R12696, EC 4.1.2.17). Catalysed by L-fuculose-phosphate aldolase: KNN16_04900.
